1-deoxy-D-xylulose 5-phosphate biosynthesis in Paraphotobacterium marinum

Class: Metabolic intermediate biosynthesis. Proteins placed by automatic annotation (unreviewed entries).

Sub-pathway: 1-deoxy-D-xylulose 5-phosphate from D-glyceraldehyde 3-phosphate and pyruvate
Step 1 of 1: 1-deoxy-D-xylulose-5-phosphate synthase (EC 2.2.1.7). Genes: dxs (CF386_05315, A0A220VEV7)
  D-glyceraldehyde 3-phosphate + pyruvate + H(+) = 1-deoxy-D-xylulose 5-phosphate + CO2 [RHEA:12605]
